One subsystem of Path2Models BMID000000142356, a genome-scale metabolic model of Streptomyces hygroscopicus subsp. jinggangensis (strain 5008): 14 reactions and 26 genes.
The model assigns no subsystems; reactions are grouped by the KEGG pathway of their KEGG reaction, so a group may be only a fragment of its pathway. Arrows are two-way because the pipeline did not curate directions.

- H(+) + CMP + 3-sn-phosphatidyl-L-serine <=> a CDP-diacylglycerol + L-serine in the intracellular. CDP-diacylglycerol:L-serine 3-phosphatidyltransferase (EC 2.7.8.8), encoded by SHJG_7428.
- H(+) + diphosphate(3-) + a CDP-diacylglycerol <=> H(+) + a 1,2-diacylglycerol-3-phosphate + CTP(3-) in the intracellular. CTP:phosphatidate cytidyltransferase (EC 2.7.7.41), encoded by SHJG_1457 or SHJG_6731.
- a 1,2-diacylglycerol-3-phosphate + CoA <=> 1-acyl-sn-glycerol 3-phosphate + acyl-CoA in the intracellular. acyl-CoA:1-acyl-sn-glycerol-3-phosphate 2-O-acyltransferase (EC 2.3.1.51), encoded by SHJG_2662 or SHJG_2989 or SHJG_3208 or SHJG_3605.
- H(+) + CMP + 3-(3-sn-phosphatidyl)-sn-glycerol 1-phosphate <=> a CDP-diacylglycerol + sn-glycerol 3-phosphate(2-) in the intracellular. CDP-diacylglycerol:sn-glycerol-3-phosphate 3-phosphatidyltransferase (EC 2.7.8.5), encoded by SHJG_2806 or SHJG_2951 or SHJG_6842.
- H2O + sn-glycerol 3-phosphate(2-) <=> H(+) + 1,2-diacyl-sn-glycerol + sn-glycerol 3-phosphate(2-) in the intracellular. Phosphatidylglycerol cholinephosphohydrolase (EC 3.1.4.3), encoded by SHJG_2721 or SHJG_7596.
- H(+) + choline phosphate + 1,2-diacyl-sn-glycerol <=> a 1,2-diacyl-sn-glycero-3-phosphocholine + H2O in the intracellular. Phosphatidylcholine cholinephosphohydrolase (EC 3.1.4.3), encoded by SHJG_2721 or SHJG_7596.
- H2O + sn-glycero-3-phosphoethanolamine zwitterion <=> phosphoethanolamine + 1,2-diacyl-sn-glycerol in the intracellular. Phosphatidylethanolamine ethanolaminephosphohydrolase (EC 3.1.4.3), encoded by SHJG_2721 or SHJG_7596.
- H2O + sn-glycero-3-phosphoethanolamine zwitterion <=> H(+) + ethanolamine + sn-glycerol 3-phosphate(2-) in the intracellular. sn-Glycero-3-phosphoethanolamine glycerophosphohydrolase (EC 3.1.4.2, 3.1.4.46), encoded by SHJG_1698 or SHJG_2539 or SHJG_2854 or SHJG_2988 or SHJG_3428 or SHJG_5099 or SHJG_6759 or SHJG_8008.
- ethanolamine + 3-sn-phosphatidyl-L-serine <=> sn-glycero-3-phosphoethanolamine zwitterion + L-serine in the intracellular. L-1-phosphatidylethanolamine:L-serine phosphatidyltransferase (EC 2.7.8.29), encoded by SHJG_7429.
- H(+) + 3-sn-phosphatidyl-L-serine <=> CO(2) + sn-glycero-3-phosphoethanolamine zwitterion in the intracellular. Phsophatidyl-L-serine carboxy-lyase (EC 4.1.1.65), encoded by SHJG_7429.
- H(+) + NADH(2-) + glycerone phosphate <=> sn-glycerol 3-phosphate(2-) + NAD(+) in the intracellular. sn-Glycerol-3-phosphate:NAD+ 2-oxidoreductase (EC 1.1.1.261, 1.1.1.8, 1.1.1.94), encoded by SHJG_6671.
- H(+) + NADPH + glycerone phosphate <=> NADP(+) + sn-glycerol 3-phosphate(2-) in the intracellular. sn-Glycerol-3-phosphate:NADP+ 2-oxidoreductase (EC 1.1.1.261, 1.1.1.94), encoded by SHJG_6671.
- H(+) + sn-glycerol 3-phosphate(2-) + FAD <=> H(+) + FADH2 + glycerone phosphate in the intracellular. sn-Glycerol-3-phosphate:(acceptor) 2-oxidoreductase (EC 1.1.5.3, 1.1.99.5), encoded by SHJG_3100 or SHJG_5870 or SHJG_7765 or SHJG_8311.
- H2O + L-alpha-glycerophosphocholine <=> H(+) + sn-glycerol 3-phosphate(2-) + choline in the intracellular. sn-Glycero-3-phosphocholine glycerophosphohydrolase (EC 3.1.4.2, 3.1.4.46), encoded by SHJG_1698 or SHJG_2539 or SHJG_2854 or SHJG_2988 or SHJG_3428 or SHJG_5099 or SHJG_6759 or SHJG_8008.

Subsystem: Glycerophospholipid metabolism